# Monobactam biosynthesis - Gallibacterium salpingitidis
KEGG pathway gss00261
Organism: Gallibacterium salpingitidis (Prokaryotes > Bacteria > other Gammaproteobacteria > Gallibacterium)
The steps and any description are KEGG's general ones. This genome's genes are matched to them by orthology.
Class: Metabolism > Biosynthesis of other secondary metabolites

Reactions
* L-Aspartate => 4-Phospho-L-aspartate. ATP + L-Aspartate <=> ADP + 4-Phospho-L-aspartate (R00480, EC 2.7.2.4). Catalysed by aspartate kinase: lysC (NYR30_04780); bifunctional aspartokinase / homoserine dehydrogenase 1: thrA (NYR30_02350); bifunctional aspartokinase / homoserine dehydrogenase 2: metL (NYR30_01415).
* Sulfate => Adenylyl sulfate. ATP + Sulfate <=> Diphosphate + Adenylyl sulfate (R00529, EC 2.7.7.4). Catalysed by sulfate adenylyltransferase subunit 1: NYR30_12540; sulfate adenylyltransferase subunit 2: cysD (NYR30_12545).
* Pyruvate + L-Aspartate 4-semialdehyde => (2S,4S)-4-Hydroxy-2,3,4,5-tetrahydrodipicolinate. L-Aspartate 4-semialdehyde + Pyruvate <=> (2S,4S)-4-Hydroxy-2,3,4,5-tetrahydrodipicolinate + H2O (R10147, EC 4.3.3.7). Catalysed by 4-hydroxy-tetrahydrodipicolinate synthase: dapA (NYR30_09175).
* (2S,4S)-4-Hydroxy-2,3,4,5-tetrahydrodipicolinate => 2,3,4,5-Tetrahydrodipicolinate. 2,3,4,5-Tetrahydrodipicolinate + NAD+ + H2O <=> (2S,4S)-4-Hydroxy-2,3,4,5-tetrahydrodipicolinate + NADH + H+ (R04198, EC 1.17.1.8). Catalysed by 4-hydroxy-tetrahydrodipicolinate reductase: dapB (NYR30_02130).
* (2S,4S)-4-Hydroxy-2,3,4,5-tetrahydrodipicolinate => 2,3,4,5-Tetrahydrodipicolinate. 2,3,4,5-Tetrahydrodipicolinate + NADP+ + H2O <=> (2S,4S)-4-Hydroxy-2,3,4,5-tetrahydrodipicolinate + NADPH + H+ (R04199, EC 1.17.1.8). Catalysed by 4-hydroxy-tetrahydrodipicolinate reductase: dapB.

Other genes on the map
* asd (NYR30_00805): aspartate-semialdehyde dehydrogenase [K00133; EC 1.2.1.11]
